Apoptosis - fly - Salvelinus namaycush (lake trout)
KEGG pathway snh04214
Organism: Salvelinus namaycush (lake trout) (Eukaryotes > Animals > Fishes > other Teleostei)
The steps and any description are KEGG's general ones. This genome's genes are matched to them by orthology.
Class: Cellular Processes > Cell growth and death

Interactions and regulation (reference wiring, genes placed by orthology)
* Key: -> activation, -| inhibition, => induced expression, =| repressed expression, --- binding, -+- dissociation, ..> indirect effect, -/- lost interaction, ... state change.
* 120048107 [ELF1_2_4] => casp7/120021869 [CASP7]/120026227 [CASP7]
* 120021463 [PRDX2_4]/120057290 [PRDX2_4] -| 120035023 [XIAP]/120062411 [XIAP]
* 120035023 [XIAP]/120062411 [XIAP] -| casp7/120021869 [CASP7]/120026227 [CASP7]; 120028865 [TRAF4]
* casp7/120021869 [CASP7]/120026227 [CASP7] -| lmnb1 group (lmnb1, lmnb2, 120025207 [LMNB], 120041951 [LMNB]); 120060359 [EIF5]; parp1
* 120028865 [TRAF4] -> 120019685 [MAP3K5] group (120019685 [MAP3K5], 120024017 [MAP3K5], 120031096 [MAP3K5], 120048328 [MAP3K5])
* 120019685 [MAP3K5] group -> mapk10 group (mapk10, 120017495 [JNK], 120017496 [JNK], 120021529 [JNK], 120025947 [JNK], 120030103 [JNK], 120046176 [JNK], 120046442 [JNK], 120048203 [JNK]) (indirect effect)
* mapk10 group -> 120020236 [JUN] group (120020236 [JUN], 120026472 [JUN], 120036885 [JUN], 120052552 [JUN], 120054896 [JUN], 120056039 [JUN]) (phosphorylation)
* 120020236 [JUN] group => 120019554 [DUSP10]/120024503 [DUSP10]
* 120019554 [DUSP10]/120024503 [DUSP10] -| mapk10 group
* atf4a/atf4b/120034366 [ATF4] -| 120035023 [XIAP]/120062411 [XIAP] (repression)
* 120029524 [HTRA2] -| 120035023 [XIAP]/120062411 [XIAP]
* casp8 group (casp8, 120020200 [CASP8], 120056102 [CASP8], 120058267 [CASP8], 120063683 [CASP8]) -> casp7/120021869 [CASP7]/120026227 [CASP7]
* 120020248 [EGFR] group (120020248 [EGFR], 120028154 [EGFR], 120051015 [EGFR], 120055996 [EGFR]) -> kras/zgc:55558/120054052 [KRAS]
* kras/zgc:55558/120054052 [KRAS] -> braf
* braf -> 120033084 [ERK] group (120033084 [ERK], 120037194 [ERK], 120042809 [ERK], 120052722 [ERK])
* the complex of stk3 + sav1/120023781 [SAV1] + lats2 group (lats2, 120019677 [LATS1_2], 120024111 [LATS1_2], 120064073 [LATS1_2]) -| 120035023 [XIAP]/120062411 [XIAP] (repression)
* atm -> tp63/120054367 [TP63]
* atr -> tp63/120054367 [TP63]
* 120019658 [MAP3K7] group (120019658 [MAP3K7], 120023627 [MAP3K7], 120024287 [MAP3K7], 120059771 [MAP3K7]) -> 120039715 [MAP2K7]/120066408 [MAP2K7] (phosphorylation)
* 120039715 [MAP2K7]/120066408 [MAP2K7] -> mapk10 group (phosphorylation)

Genes
* 120032288: apoptotic protease-activating factor 1-like [K02084]
* apaf1 (120050085): apoptotic protease-activating factor 1 isoform X1 [K02084]
* 120060359: eukaryotic translation initiation factor 5-like [K03262]
* 120021463: peroxiredoxin-4-like [K03386; EC 1.11.1.24]
* 120057290: peroxiredoxin-4-like [K03386; EC 1.11.1.24]
* 120020248: epidermal growth factor receptor-like isoform X1 [K04361; EC 2.7.10.1]
* 120028154: melanoma receptor tyrosine-protein kinase-like [K04361; EC 2.7.10.1]
* 120051015: melanoma receptor tyrosine-protein kinase-like [K04361; EC 2.7.10.1]
* 120055996: epidermal growth factor receptor-like [K04361; EC 2.7.10.1]
* braf (120050158): serine/threonine-protein kinase B-raf [K04365; EC 2.7.11.1]
* 120033084: mitogen-activated protein kinase 1-like [K04371; EC 2.7.11.24]
* 120037194: mitogen-activated protein kinase 1-like [K04371; EC 2.7.11.24]
* 120042809: mitogen-activated protein kinase 1-like [K04371; EC 2.7.11.24]
* 120052722: mitogen-activated protein kinase 1-like [K04371; EC 2.7.11.24]
* atf4a (120032473): cyclic AMP-dependent transcription factor ATF-4 isoform X1 [K04374]
* 120034366: cyclic AMP-dependent transcription factor ATF-4-like isoform X1 [K04374]
* atf4b (120034522): activating transcription factor 4b isoform X1 [K04374]
* 120021869: caspase-7-like [K04397; EC 3.4.22.60]
* 120026227: caspase-3-like [K04397; EC 3.4.22.60]
* casp7 (120060921): caspase-7 [K04397; EC 3.4.22.60]
* casp8 (120020199): caspase-8 [K04398; EC 3.4.22.61]
* 120020200: caspase-8-like [K04398; EC 3.4.22.61]
* 120056102: caspase-8-like isoform X1 [K04398; EC 3.4.22.61]
* 120058267: caspase-8-like [K04398; EC 3.4.22.61]
* 120063683: caspase-8-like [K04398; EC 3.4.22.61]
* 120019676: TGF-beta-activated kinase 1 and MAP3K7-binding protein 2-like isoform X1 [K04404]
* 120024108: TGF-beta-activated kinase 1 and MAP3K7-binding protein 2-like isoform X1 [K04404]
* stk3 (120026944): serine/threonine-protein kinase 3 isoform X1 [K04412]
* 120019685: mitogen-activated protein kinase kinase kinase 5-like isoform X1 [K04426; EC 2.7.11.25]
* 120024017: mitogen-activated protein kinase kinase kinase 5-like [K04426; EC 2.7.11.25]
* 120031096: mitogen-activated protein kinase kinase kinase 5-like [K04426; EC 2.7.11.25]
* 120048328: mitogen-activated protein kinase kinase kinase 5-like isoform X1 [K04426; EC 2.7.11.25]
* 120019658: mitogen-activated protein kinase kinase kinase 7-like isoform X1 [K04427; EC 2.7.11.25]
* 120023627: mitogen-activated protein kinase kinase kinase 7-like [K04427; EC 2.7.11.25]
* 120024287: mitogen-activated protein kinase kinase kinase 7-like isoform X1 [K04427; EC 2.7.11.25]
* 120059771: mitogen-activated protein kinase kinase kinase 7-like [K04427; EC 2.7.11.25]
* 120039715: dual specificity mitogen-activated protein kinase kinase 7-like isoform X1 [K04431; EC 2.7.12.2]
* 120066408: dual specificity mitogen-activated protein kinase kinase 7-like isoform X1 [K04431; EC 2.7.12.2]
* 120017495: mitogen-activated protein kinase 8-like isoform X1 [K04440; EC 2.7.11.24]
* 120017496: mitogen-activated protein kinase 8-like [K04440; EC 2.7.11.24]
* 120021529: mitogen-activated protein kinase 9-like isoform X1 [K04440; EC 2.7.11.24]
* 120025947: mitogen-activated protein kinase 10 isoform X1 [K04440; EC 2.7.11.24]
* 120030103: mitogen-activated protein kinase 8-like isoform X1 [K04440; EC 2.7.11.24]
* mapk10 (120044174): mitogen-activated protein kinase 10 isoform X1 [K04440; EC 2.7.11.24]
* 120046176: mitogen-activated protein kinase 8 isoform X1 [K04440; EC 2.7.11.24]
* 120046442: mitogen-activated protein kinase 8-like isoform X1 [K04440; EC 2.7.11.24]
* 120048203: mitogen-activated protein kinase 9-like isoform X1 [K04440; EC 2.7.11.24]
* 120020236: transcription factor AP-1-like [K04448]
* 120026472: transcription factor AP-1-like [K04448]
* 120036885: transcription factor AP-1-like [K04448]
* 120052552: transcription factor AP-1-like isoform X1 [K04448]
* 120054896: transcription factor AP-1-like [K04448]
* 120056039: transcription factor AP-1-like [K04448]
* 120035023: E3 ubiquitin-protein ligase XIAP-like isoform X1 [K04725; EC 2.3.2.27]
* 120062411: E3 ubiquitin-protein ligase XIAP-like isoform X1 [K04725; EC 2.3.2.27]
* aifm1 (120045076): apoptosis-inducing factor 1 [K04727; EC 1.-.-.-]
* atm (120028560): serine-protein kinase ATM [K04728; EC 2.7.11.1]
* tspo (120062721): translocator protein [K05770]
* 120064603: translocator protein-like [K05770]
* mfn2 (120059402): mitofusin-2 [K06030; EC 3.6.5.-]
* atr (120035287): serine/threonine-protein kinase ATR [K06640; EC 2.7.11.1]
* 120025207: lamin-L(III)-like isoform X1 [K07611]
* lmnb1 (120025793): lamin-B1 [K07611]
* 120041951: lamin-L(III)-like isoform X1 [K07611]
* lmnb2 (120055075): lamin-B2 [K07611]
* zgc:55558 (120043786): zgc:55558 [K07827]
* 120054052: GTPase KRas isoform X1 [K07827]
* kras (120066403): GTPase KRas isoform X1 [K07827]
* 120032661: mitochondrial Rho GTPase 1-A-like isoform X1 [K07870; EC 3.6.5.-]
* 120043828: mitochondrial Rho GTPase 1-A isoform X1 [K07870; EC 3.6.5.-]
* 120043838: mitochondrial Rho GTPase 1-A isoform X1 [K07870; EC 3.6.5.-]
* 120066484: mitochondrial Rho GTPase 1-A-like isoform X1 [K07870; EC 3.6.5.-]
* 120029524: serine protease HTRA2, mitochondrial-like isoform X1 [K08669; EC 3.4.21.108]
* 120022728: cytochrome c iso-1/iso-2-like [K08738]
* 120033413: cytochrome c [K08738]
* 120058265: cytochrome c-like [K08738]
* 120064125: cytochrome c [K08738]
* 120019677: serine/threonine-protein kinase LATS1-like [K08791; EC 2.7.11.1]
* 120024111: serine/threonine-protein kinase LATS1-like [K08791; EC 2.7.11.1]
* lats2 (120058416): serine/threonine-protein kinase LATS2 [K08791; EC 2.7.11.1]
* 120064073: serine/threonine-protein kinase LATS2-like [K08791; EC 2.7.11.1]
* 120048107: ETS-related transcription factor Elf-2-like isoform X1 [K09428]
* 120028865: TNF receptor-associated factor 4-like [K09848]
* tp63 (120053600): tumor protein p63 [K10149]
* 120054367: tumor protein p63 [K10149]
* birc6 (120017619): baculoviral IAP repeat-containing protein 6 [K10586; EC 2.3.2.23]
* 120046546: baculoviral IAP repeat-containing protein 6-like [K10586; EC 2.3.2.23]
* 120023781: scaffold protein salvador [K16686]
* sav1 (120060123): scaffold protein salvador [K16686]
* 120049882: dynamin-1-like protein isoform X1 [K17065; EC 3.6.5.5]
* 120054171: dynamin-1-like protein [K17065; EC 3.6.5.5]
* 120063222: dynamin-1-like protein [K17065; EC 3.6.5.5]
* 120066468: dynamin-1-like protein [K17065; EC 3.6.5.5]
* 120019554: dual specificity protein phosphatase 10-like [K20216; EC 3.1.3.16, 3.1.3.48]
* 120024503: dual specificity protein phosphatase 10-like [K20216; EC 3.1.3.16, 3.1.3.48]
* parp1 (120019046): poly [ADP-ribose] polymerase 1 [K24070; EC 2.4.2.30]
